Amino sugar and nucleotide sugar metabolism in Pasteurella canis
Subsystem of 753.27 (emmamglass/PATHGENN), a genome-scale metabolic model of Pasteurella canis. It holds 20 reactions and 18 genes.
The model file names no subsystems; reactions are grouped by the subsystem or pathway that their identifiers have in BiGG, VMH, KEGG or MetaCyc, so a group may be only a fragment of its pathway.
Identifiers like pmv:PMCN06_1236 are KEGG genes, often of other species, which seem to stand in for this genome's matching genes.

1. chitobiose N-acetylglucosaminohydrolase, EC 3.2.1.52
   Chitobiose + H2O <-> 2 N-Acetyl-beta-D-glucosamine  (cytosol)
   Genes: pmv:PMCN06_1236

2. Protein-N(pai)-phosphohistidine:sugar N(pai)-phosphotransferase, EC 2.7.1.69
   N-Acetyl-beta-D-glucosamine + Protein N-pros-phosphohistidine <-> N-Acetyl-D-glucosamine 6-phosphate + Protein histidine  (cytosol)
   Genes: pmu:PM0876

3. N-Acetyl-D-glucosamine-6-phosphate amidohydrolase, EC 3.5.1.25
   N-Acetyl-D-glucosamine 6-phosphate + H2O <-> Acetate + D-Glucosamine phosphate  (cytosol)
   Genes: pmv:PMCN06_0952

4. Phosphoglucosamine Mutase, EC 5.4.2.10
   D-Glucosamine phosphate <-> D-Glucosamine1-phosphate  (cytosol)
   Genes: pmu:PM0440

5. Glucosamine-1-Phosphate N-Acetyltransferase, EC 2.3.1.157
   D-Glucosamine1-phosphate + Acetyl-CoA -> CoA + H+ + N-Acetyl-D-glucosamine1-phosphate  (cytosol)
   Genes: pmu:PM1806

6. Udp-N-Acetylglucosamine Diphosphorylase, EC 2.7.7.23
   UTP + N-Acetyl-D-glucosamine1-phosphate <-> UDP-N-acetylglucosamine + PPi  (cytosol)
   Genes: pmu:PM1806

7. Phosphoenolpyruvate:Udp-N-Acetyl-D-Glucosamine 1-Carboxyvinyl-Transferase, EC 2.5.1.7
   UDP-N-acetylglucosamine + Phosphoenolpyruvate -> UDP-N-acetylglucosamine enolpyruvate + Phosphate  (cytosol)
   Genes: pdag:4362423_01170

8. UDP-N-acetylmuramate:NADP+ oxidoreductase, EC 1.1.1.158, 1.3.1.98
   NADP + UDP-MurNAc <-> UDP-N-acetylglucosamine enolpyruvate + NADPH + H+  (cytosol)
   Genes: pmu:PM1589

9. UDP-N-acetylmuramate:NADP+ oxidoreductase, EC 1.1.1.158, 1.3.1.98
   UDP-MurNAc + NAD <-> NADH + H+ + UDP-N-acetylglucosamine enolpyruvate  (cytosol)
   Genes: pmu:PM1589

10. D-Glucosamine-6-Phosphate Aminohydrolase (Ketol Isomerizing), EC 3.5.99.6
   H2O + D-Glucosamine phosphate <-> NH3 + 6-O-phosphonato-beta-D-fructofuranose  (cytosol)
   Genes: pmu:PM0875

11. Atp:N-Acetyl-D-Glucosamine 6-Phosphotransferase, EC 2.7.1.59
   ATP + N-Acetyl-beta-D-glucosamine <-> ADP + H+ + N-Acetyl-D-glucosamine 6-phosphate  (cytosol)
   Genes: pdag:4362423_00989

12. N-Acetylmuramate 6-Phosphate Hydro-Lyase (N-Acetyl-D-Glucosamine 6-Phosphate Forming), EC 4.2.1.126
   2-acetamido-3-O-[(1R)-1-carboxylatoethyl]-2-deoxy-6-O-phosphonato-beta-D-glucopyranose + H2O <-> D-Lactate + N-Acetyl-D-glucosamine 6-phosphate  (cytosol)
   Genes: pmul:DR93_425

13. N-Acetyl-D-glucosamine 6-phosphate 2-epimerase, EC 5.1.3.9
   N-Acetyl-D-glucosamine 6-phosphate <-> N-Acetylmannosamine 6-phosphate  (cytosol)
   Genes: pmu:PM1711

14. ATP:N-acyl-D-mannosamine 6-phosphotransferase, EC 2.7.1.60
   ATP + N-Acetyl-D-mannosamine <-> N-Acetylmannosamine 6-phosphate + ADP + H+  (cytosol)
   Genes: pmp:Pmu_20650

15. Protein-N(pai)-phosphohistidine:sugar N(pai)-phosphotransferase, EC 2.7.1.69
   N-Acetylmuramate + Protein N-pros-phosphohistidine <-> Protein histidine + 2-acetamido-3-O-[(1R)-1-carboxylatoethyl]-2-deoxy-6-O-phosphonato-beta-D-glucopyranose  (cytosol)
   Genes: pmu:PM1575 or pdag:4362423_00570

16. CTP:N-acetylneuraminate cytidylyltransferase, EC 2.7.7.43
   5-acetamido-3,5-dideoxy-D-glycero-beta-D-galacto-non-2-ulopyranosonate + CTP -> CMP-N-acetylneuraminate + PPi + H+  (cytosol)
   Genes: pdag:4362423_01163 or asi:ASU2_10550

17. Ctp:N-Glycoloylneuraminate Cytidylyltransferase, EC 2.7.7.43
   NeuNGc + CTP -> CMP-NeuNGc + PPi + H+  (cytosol)
   Genes: pdag:4362423_01163 or asi:ASU2_10550

18. N-Acetylneuraminate pyruvate-lyase (N-acetyl-D-mannosamine-forming), EC 4.1.3.3
   5-acetamido-3,5-dideoxy-D-glycero-beta-D-galacto-non-2-ulopyranosonate <-> N-Acetyl-D-mannosamine + Pyruvate  (cytosol)
   Genes: pdag:4362423_02038

19. CDP-4-dehydro-3,6-dideoxy-D-glucose:NAD+ 3-oxydoreductase, EC 1.17.1.1
   CDP-4-dehydro-3,6-dideoxy-D-glucose + H2O + NAD <-> CDP-4-dehydro-6-deoxy-D-glucose + NADH + H+  (cytosol)
   Genes: pnr:AT302_20060

20. CDP-4-dehydro-3,6-dideoxy-D-glucose:NADP+ 3-oxydoreductase, EC 1.17.1.1
   H2O + NADP + CDP-4-dehydro-3,6-dideoxy-D-glucose <-> NADPH + H+ + CDP-4-dehydro-6-deoxy-D-glucose  (cytosol)
   Genes: pnr:AT302_20060